Pyridoxine 5'-phosphate biosynthesis in Ectothiorhodospira magna

Class: Cofactor biosynthesis. Proteins placed by automatic annotation (unreviewed entries).

Sub-pathway: pyridoxine 5'-phosphate from D-erythrose 4-phosphate
Step 3 of 5: phosphoserine transaminase (EC 2.6.1.52). Genes: serC (SAMN05421693_11129, A0A1H9BWH5)
  4-(phosphooxy)-L-threonine + 2-oxoglutarate = (R)-3-hydroxy-2-oxo-4-phosphooxybutanoate + L-glutamate [RHEA:16573]
  O-phospho-L-serine + 2-oxoglutarate = 3-phosphooxypyruvate + L-glutamate [RHEA:14329]
Step 4 of 5: 4-hydroxythreonine-4-phosphate dehydrogenase (EC 1.1.1.262). Genes: pdxA (SAMN05421693_102118, A0A1H8ZEX6)
  4-(phosphooxy)-L-threonine + NAD(+) = 3-amino-2-oxopropyl phosphate + CO2 + NADH [RHEA:32275]
Step 5 of 5: pyridoxine 5'-phosphate synthase (EC 2.6.99.2). Genes: pdxJ (SAMN05421693_11363, A0A1H9CE41)
  3-amino-2-oxopropyl phosphate + 1-deoxy-D-xylulose 5-phosphate = pyridoxine 5'-phosphate + phosphate + 2 H2O + H(+) [RHEA:15265]
